Organism: Cucumis sativus
Source: MapMan bin assignment (MapMan store resource 536)

Genes assigned to this bin (9):
csav3_1g006910, csav3_3g008540, csav3_3g018220, csav3_3g021710, csav3_3g034220, csav3_4g007510, csav3_5g002290, csav3_6g000910, csav3_6g002270

MapMan bin: Cell division > cytokinesis > endoplasmic reticulum (ER) reorganisation > ER-tubule curvature-inducing protein (Reticulon)
Identifier: 13.4.5.1
Parent bin: Cell division > cytokinesis > endoplasmic reticulum (ER) reorganisation
